acyl carrier protein metabolism

Organism: Zea mays CML333
Source: MaizeGDB_E2P2_CML333 E2P2 pathway table (computationally predicted pathway/genome database)

Identifier: PWY-6012
Synonyms: [acp] metabolism; ACP metabolism
Pathway class: Protein Modification
Evidence in the reference record: experimental

Summary (from the reference record of this pathway):
All polyketide synthases, fatty-acid synthases and non-ribosomal peptide synthases require post-translational modification of their constituent acyl-carrier-protein (ACP) domains to become catalytically active. The inactive apo-proteins are converted into their active holo-forms by transfer of the 4'-phosphopantetheine moiety of coenzyme A to the side chain hydroxy group of a conserved serine residue in each ACP domain. The human 4'-phosphopantetheinyl transferase enzyme can activate both the ACP domain of the human cytosolic multifunctional fatty acid synthase and that associated with human mitochondria as well as peptidyl-carrier and acyl-carrier proteins from prokaryotes [PMID 12815048]. In yeast, on the other hand, three different enzymes catalyze the activation of different ACP proteins. Removal of the 4-phosphopantetheinyl moiety from holo-ACP is carried out by EC 3.1.4.14, acyl carrier protein phosphodiesterase. The enzyme from E. coli has been characterized, and found not to be essential for growth. Its physiological role of is unknown [PMID 16107329].

Steps:
1. all holo-acyl carrier proteins + H2O => 4'-phosphopantetheine + all apo-acyl carrier proteins + H+ (EC 3.1.4.14; 3.1.4.14-RXN)
   no enzyme is linked to this step in the database
   follows step 2
2. all apo-acyl carrier proteins + coenzyme A => adenosine 3',5'-bisphosphate + all holo-acyl carrier proteins + H+ (EC 2.7.8.7; HOLO-ACP-SYNTH-RXN)
   enzyme: holo-[acyl-carrier-protein] synthase, encoded by Zm00026ab000780, Zm00026ab079490, Zm00026ab166520, Zm00026ab198160, Zm00026ab428160

Genes (5): Zm00026ab000780, Zm00026ab079490, Zm00026ab166520, Zm00026ab198160, Zm00026ab428160
